Organism: Maritalea mobilis. Proteins placed by automatic annotation (unreviewed entries).

Sub-pathway: sn-glycerol 3-phosphate from glycerol
Step 1 of 1: glycerol kinase (EC 2.7.1.30). Genes: glpK (ATL17_2705, A0A4R6VJ44)
  glycerol + ATP = sn-glycerol 3-phosphate + ADP + H(+) [RHEA:21644]

Pathway: glycerol degradation via glycerol kinase pathway (polyol metabolism) in Maritalea mobilis.
